Porphyrin metabolism - Bombyx mandarina (wild silkworm)
KEGG pathway bman00860
Organism: Bombyx mandarina (wild silkworm) (Eukaryotes > Animals > Insects > Lepidoptera)
The steps and any description are KEGG's general ones. This genome's genes are matched to them by orthology.
Class: Metabolism > Metabolism of cofactors and vitamins

[Heme biosynthesis, plants and bacteria, glutamate => heme (module M00121, partly present)]
1. L-Glutamate => L-Glutamyl-tRNA(Glu). tRNA(Glu) + L-Glutamate + ATP <=> L-Glutamyl-tRNA(Glu) + Diphosphate + AMP (R05578, EC 6.1.1.17). Catalysed by glutamyl-tRNA synthetase: GluRS-m (114250280); bifunctional glutamyl/prolyl-tRNA synthetase: GluProRS (114246444).
2. L-Glutamyl-tRNA(Glu) => (S)-4-Amino-5-oxopentanoate. Reaction R04109. No gene is listed for this step.
3. (S)-4-Amino-5-oxopentanoate => 5-Aminolevulinate. Reaction R02272. No gene is listed for this step.
4. 5-Aminolevulinate => Porphobilinogen. Reaction R00036. No gene is listed for this step.
5. Porphobilinogen => Hydroxymethylbilane. 4 Porphobilinogen + H2O <=> Hydroxymethylbilane + 4 Ammonia (R00084, EC 2.5.1.61). Catalysed by hydroxymethylbilane synthase: l(3)02640 (114246721).
6. Hydroxymethylbilane => Uroporphyrinogen III. Hydroxymethylbilane <=> Uroporphyrinogen III + H2O (R03165, EC 4.2.1.75). Catalysed by uroporphyrinogen-III synthase: Uros1 (114243765).
7. Uroporphyrinogen III => Coproporphyrinogen III. Uroporphyrinogen III <=> Coproporphyrinogen III + 4 CO2 (R03197, EC 4.1.1.37). Catalysed by uroporphyrinogen decarboxylase: Urod (114245027).
8. Coproporphyrinogen III => Protoporphyrinogen IX. Coproporphyrinogen III + Oxygen <=> Protoporphyrinogen IX + 2 CO2 + 2 H2O (R03220, EC 1.3.3.3). Catalysed by coproporphyrinogen III oxidase: Coprox (114252954).
9. Protoporphyrinogen IX => Protoporphyrin. Protoporphyrinogen IX + 3 Oxygen <=> Protoporphyrin + 3 Hydrogen peroxide (R03222, EC 1.3.3.4). Catalysed by protoporphyrinogen/coproporphyrinogen III oxidase: Ppox (114248984).
10. Protoporphyrin => Heme. Protoporphyrin + Fe2+ <=> Heme + 2 H+ (R00310, EC 4.98.1.1). Catalysed by protoporphyrin/coproporphyrin ferrochelatase: FeCH (114246618).

[Heme biosynthesis, bacteria, glutamyl-tRNA => coproporphyrin III => heme (module M00926, partly present)]
1. L-Glutamyl-tRNA(Glu) => (S)-4-Amino-5-oxopentanoate. Reaction R04109. No gene is listed for this step.
2. (S)-4-Amino-5-oxopentanoate => 5-Aminolevulinate. Reaction R02272. No gene is listed for this step.
3. 5-Aminolevulinate => Porphobilinogen. Reaction R00036. No gene is listed for this step.
4. Porphobilinogen => Hydroxymethylbilane. Reaction R00084 (l(3)02640), as in step 5 of module M00121.
5. Hydroxymethylbilane => Uroporphyrinogen III. Reaction R03165 (Uros1), as in step 6 of module M00121.
6. Uroporphyrinogen III => Coproporphyrinogen III. Reaction R03197 (Urod), as in step 7 of module M00121.
7. Coproporphyrinogen III => Coproporphyrin III. Coproporphyrinogen III + 3 Oxygen <=> Coproporphyrin III + 3 Hydrogen peroxide (R04178, EC 1.3.3.15). Catalysed by protoporphyrinogen/coproporphyrinogen III oxidase: Ppox.
8. Coproporphyrin III => Fe-coproporphyrin III. Fe-coproporphyrin III + 2 H+ <=> Coproporphyrin III + Fe2+ (R11329, EC 4.99.1.9). Catalysed by protoporphyrin/coproporphyrin ferrochelatase: FeCH.
9. Fe-coproporphyrin III => Heme. Reaction R11522. No gene is listed for this step.

[Further reactions]
  Glycine => 5-Aminolevulinate. Succinyl-CoA + Glycine <=> 5-Aminolevulinate + CoA + CO2 (R00830, EC 2.3.1.37). Catalysed by 5-aminolevulinate synthase: Alas (114247369).
  Uroporphyrinogen I => Coproporphyrinogen I. Uroporphyrinogen I <=> Coproporphyrinogen I + 4 CO2 (R04972, EC 4.1.1.37). Catalysed by uroporphyrinogen decarboxylase: Urod.
  Heme <=> Biliverdin + Fe2+. Heme + 3 [Reduced NADPH---hemoprotein reductase] + 3 Oxygen <=> Biliverdin + CO + Fe2+ + 3 [Oxidized NADPH---hemoprotein reductase] + 3 H2O (R00311, EC 1.14.14.18). Catalysed by heme oxygenase 2: Ho (114243382).
  Fe2+ => Fe3+. Oxygen + 4 Fe2+ + 4 H+ <=> 4 Fe3+ + 2 H2O (R00078, EC 1.16.3.1). Catalysed by ferritin heavy chain: Fer1HCH (114242878); frataxin: fh (114253275).
  Biliverdin => Bilirubin. Bilirubin + NAD+ <=> Biliverdin + NADH + H+ (R02391, EC 1.3.1.24). Catalysed by biliverdin reductase / flavin reductase: 114248437.
  Bilirubin => Bilirubin beta-diglucuronide. 2 UDP-glucuronate + Bilirubin <=> 2 UDP + Bilirubin beta-diglucuronide (R02389, EC 2.4.1.17). Catalysed by glucuronosyltransferase: 114239283, UGT10287B (114239349), UGT10288 (114239351), UGT10289B (114239352), 114239366, UGT40B3 (114239423), 114239424, UGT40A1 (114239439), UGT10287A (114239471), 114241621, 114241622, UGT41A3 (114241692), UGT48C1 (114242135), 114243072, UGT46A2 (114243106), UGT47A1 (114244895), 114245684, 114245686, 114245690, UGT42A2 (114246487), UGT44A1 (114246493), UGT43B1 (114246496), UGT42B1 (114246501), UGT340C2 (114246837), UGT33D3 (114246838), UGT340C1 (114246839), UGT33Q1 (114246855), UGT33N1 (114246857), UGT013830 (114246864), 114246865, Ugt (114246866), UGT33D2 (114246867), Ugt2 (114247816), 114248750, UGT39B1 (114252633), UGT39C1 (114252642).
  Bilirubin beta-diglucuronide => D-Urobilinogen. Bilirubin beta-diglucuronide + 2 H2O + 3 Reduced acceptor <=> D-Urobilinogen + 2 D-Glucuronate + 3 Acceptor (R04979, EC 3.2.1.31). Catalysed by beta-glucuronidase: 114251271.
  Biliverdin => Bilirubin. Bilirubin + NADP+ <=> Biliverdin + NADPH + H+ (R02393, EC 1.3.1.24). Catalysed by biliverdin reductase / flavin reductase: 114248437.
  Heme => Cytochrome c. Cytochrome c <=> Apocytochrome c + Heme (R02480, EC 4.4.1.17). Catalysed by cytochrome c heme-lyase: Cchl (114253450).
  Heme => Heme O. Heme + H2O + trans,trans-Farnesyl diphosphate <=> Heme O + Diphosphate (R07411, EC 2.5.1.141). Catalysed by heme o synthase: Cox10 (114242036).
  Heme O => Heme A. Heme O + H2O + 2 Acceptor <=> Heme A + 2 Reduced acceptor (R07412, EC 1.17.99.9). Catalysed by heme a synthase: 114250621.
